Organism: Lotus japonicus
Source: MapMan bin assignment (PLAZA 5.0)

Components (10):
Lj4g0000724, Lj1g0023844, Lj1g0000985, Lj5g0011335, Lj1g0020478, Lj4g0016367, Lj1g0026374, Lj2g0024950, Lj3g0001832, Lj1g0008845

Assembly (3):
Lj1g0011989, Lj1g0012737, Lj4g0025558

MapMan bin: Cellular respiration > tricarboxylic acid cycle > succinate dehydrogenase complex
Identifier: 2.3.6
Parent bin: Cellular respiration > tricarboxylic acid cycle
Child terms with annotated genes: Cellular respiration > tricarboxylic acid cycle > succinate dehydrogenase complex > components (10); Cellular respiration > tricarboxylic acid cycle > succinate dehydrogenase complex > assembly (3)
